Gravitropism under normal or artificial gravity environments

Organism: Sorghum bicolor
Source: Plant Reactome R-SBI-9826798; GO: gravitropism (GO:0009630)

Inferred computationally, by protein orthology, from the curated rice pathway; names of forms and residue numbers follow that pathway's proteins.

Part of: Responses to stimuli: abiotic stimuli and stresses
Sub-pathways:
- Regulation of seed germination and coleoptile growth under submergence and normal gravity environment
- Root gravitropism
- Shoot gravitropism: development, growth, and architecture of shoot in response to gravity

Genes (sub-pathways included) (134): LOC110430297, LOC110430978, LOC110431820, LOC110432426, LOC110432872, LOC110432961, LOC110433794, LOC110433802, LOC110433900, LOC110434463, LOC110434687, LOC110434910, LOC110436219, LOC110437037, LOC8054230, LOC8054324, LOC8054578, LOC8054925, LOC8055644, LOC8056244, LOC8057730, LOC8057804, LOC8057926, LOC8058035, LOC8058337, LOC8059621, LOC8059916, LOC8060513, LOC8060542, LOC8061915, LOC8062139, LOC8062181, LOC8062403, LOC8062677, LOC8062736, LOC8062930, LOC8063383, LOC8063488, LOC8064025, LOC8064663, LOC8065585, LOC8065765, LOC8066007, LOC8066109, LOC8066439, LOC8066609, LOC8066807, LOC8066912, LOC8067209, LOC8067250, LOC8067363, LOC8067400, LOC8067572, LOC8067596, LOC8067634, LOC8068068, LOC8068427, LOC8068761, LOC8068961, LOC8068976, LOC8069151, LOC8069167, LOC8069225, LOC8069375, LOC8069622, LOC8069641, LOC8069793, LOC8070528, LOC8070554, LOC8071273, LOC8071410, LOC8071489, LOC8072902, LOC8073062, LOC8073331, LOC8073779, LOC8073832, LOC8073859, LOC8073872, LOC8073958, LOC8074015, LOC8074018, LOC8074564, LOC8075121, LOC8075393, LOC8075661, LOC8075806, LOC8076037, LOC8076863, LOC8076992, LOC8077014, LOC8077043, LOC8077628, LOC8077681, LOC8078133, LOC8078546, LOC8078881, LOC8078918, LOC8079025, LOC8080107, LOC8080141, LOC8080652, LOC8080859, LOC8081295, LOC8081346, LOC8081447, LOC8081584, LOC8081882, LOC8081994, LOC8082148, LOC8082518, LOC8082628, LOC8082924, LOC8083194, LOC8083370, LOC8083372, LOC8083698, LOC8083710, LOC8083808, LOC8084416, LOC8084565, LOC8084801, LOC8084835, LOC8085008, LOC8085013, LOC8085430, LOC8085610, LOC8085633, LOC8086300, NAB1, SORBI_3002G284600, SORBI_3005G002500, SORBI_3009G036500, WAXY
Oryza sativa Japonica Group genes: CPK13, CPK5, RBOHE, RBOHF